One subsystem of EMBL GEMs Vibrio nigripulchritudo SFn1, a genome-scale metabolic model of Vibrio nigripulchritudo SFn1: 6 reactions and 4 genes.
The model file names no subsystems; reactions are grouped by the subsystem or pathway that their identifiers have in BiGG, VMH, KEGG or MetaCyc, so a group may be only a fragment of its pathway.

1. Quinon:iron(III) oxidoreductase
   2 Fe3+ [extracellular space] + Ubiquinol [cytosol] => 2 Fe2+ [extracellular space] + 2 H+ [extracellular space] + Ubiquinone [cytosol]

2. Cytochrome b Cytochrome c electron transfer
   Ferrocytochrome c C42H53FeN8O6S2 + Ferricytochrome c <=> Ferricytochrome b + Ferrocytochrome C  (cytosol)
   Genes: WP_038200152.1

3. Cytochrome b Menaquinone oxidoreductase
   Menaquinol 8 [cytosol] + 2 Ferricytochrome b [cytosol] => Menaquinone 8 [cytosol] + 2 H+ [periplasm] + 2 Ferrocytochrome c C42H53FeN8O6S2 [cytosol]

4. Menaquinone:FAD oxidoreductase
   FADH2 + Menaquinone 8 => FAD + Menaquinol 8  (cytosol)
   Genes: WP_022550328.1 and WP_022550329.1 and WP_022550330.1

5. Ferredoxin NADPH linked hydrogenase
   2 H2 + NADP+ + Ferredoxin (oxidized form 4:2) <=> 3 H+ + NADPH + Ferredoxin (reduced form 4:2)  (cytosol)

6. NAD:FAD oxidoreductase
   FADH2 + 2 NAD+ + Ferredoxin (reduced form 4:2) <=> FAD + 2 NADH + Ferredoxin (oxidized form 4:2)  (cytosol)
   Genes: WP_022550328.1 and WP_022550329.1

Genes: WP_038200152.1, WP_022550328.1, WP_022550329.1, WP_022550330.1

Subsystem: Energy Metabolism